Alanine, aspartate and glutamate metabolism - Oryctolagus cuniculus (rabbit)
KEGG pathway ocu00250
Organism: Oryctolagus cuniculus (rabbit) (Eukaryotes > Animals > Mammals > Lagomorpha)
Projected from a reference pathway through KEGG orthologs, so not all of it need apply to this organism.
Class: Metabolism > Amino acid metabolism

GABA (gamma-Aminobutyrate) shunt (module M00027, complete in this genome)
(1) L-Glutamate => 4-Aminobutanoate. L-Glutamate <=> 4-Aminobutanoate + CO2 (R00261, EC 4.1.1.15). Catalysed by glutamate decarboxylase: GAD2 (100339011), 100355864, GAD1 (100344727).
(2) 4-Aminobutanoate <=> Succinate semialdehyde. 4-Aminobutanoate + 2-Oxoglutarate <=> Succinate semialdehyde + L-Glutamate (R01648, EC 2.6.1.19). Catalysed by 4-aminobutyrate aminotransferase / (S)-3-amino-2-methylpropionate transaminase: ABAT (100357989).
(3) Succinate semialdehyde => Succinate. Succinate semialdehyde + NAD+ + H2O <=> Succinate + NADH + H+ (R00713, EC 1.2.1.24). Catalysed by succinate-semialdehyde dehydrogenase: ALDH5A1 (100351836).

Further reactions
L-Glutamate <=> Ammonia + 2-Oxoglutarate. L-Glutamate + NAD+ + H2O <=> 2-Oxoglutarate + Ammonia + NADH + H+ (R00243, EC 1.4.1.3). Catalysed by glutamate dehydrogenase (NAD(P)+): GLUD1 (100351029).
L-Glutamate <=> Ammonia + 2-Oxoglutarate. L-Glutamate + NADP+ + H2O <=> 2-Oxoglutarate + Ammonia + NADPH + H+ (R00248, EC 1.4.1.3). Catalysed by glutamate dehydrogenase (NAD(P)+): GLUD1.
L-Glutamate => L-Glutamine. ATP + L-Glutamate + Ammonia <=> ADP + Orthophosphate + L-Glutamine (R00253, EC 6.3.1.2). Catalysed by glutamine synthetase: GLUL (100359274).
L-Glutamine => Ammonia + L-Glutamate. L-Glutamine + H2O <=> L-Glutamate + Ammonia (R00256, EC 3.5.1.2, 6.3.5.5). Catalysed by glutaminase: GLS (100343465), GLS2 (100352572); carbamoyl-phosphate synthase / aspartate carbamoyltransferase / dihydroorotase: CAD (100352236).
Ammonia => Carbamoyl phosphate. 2 ATP + Ammonia + CO2 + H2O <=> 2 ADP + Orthophosphate + Carbamoyl phosphate (R00149, EC 6.3.4.16). Catalysed by carbamoyl-phosphate synthase (ammonia): CPS1 (100303765).
L-Glutamine => Carbamoyl phosphate. 2 ATP + L-Glutamine + HCO3- + H2O <=> 2 ADP + Orthophosphate + L-Glutamate + Carbamoyl phosphate (R00575, EC 6.3.5.5). Catalysed by carbamoyl-phosphate synthase / aspartate carbamoyltransferase / dihydroorotase: CAD.
2-Oxoglutaramate => 2-Oxoglutarate. 2-Oxoglutaramate + H2O <=> 2-Oxoglutarate + Ammonia (R00269, EC 3.5.1.3). Catalysed by omega-amidase: NIT2 (100352522).
L-Glutamine => D-Glucosamine 6-phosphate. L-Glutamine + D-Fructose 6-phosphate <=> L-Glutamate + D-Glucosamine 6-phosphate (R00768, EC 2.6.1.16). Catalysed by glutamine---fructose-6-phosphate transaminase (isomerizing): GFPT2 (100347096), GFPT1 (100339803).
L-Glutamine => 5-Phosphoribosylamine. 5-Phosphoribosylamine + Diphosphate + L-Glutamate <=> L-Glutamine + 5-Phospho-alpha-D-ribose 1-diphosphate + H2O (R01072, EC 2.4.2.14). Catalysed by amidophosphoribosyltransferase: PPAT (100348590).
(S)-1-Pyrroline-5-carboxylate <=> L-Glutamate. (S)-1-Pyrroline-5-carboxylate + NAD+ + 2 H2O <=> L-Glutamate + NADH + H+ (R00707, EC 1.2.1.88). Catalysed by 1-pyrroline-5-carboxylate dehydrogenase: ALDH4A1 (100346729).
(S)-1-Pyrroline-5-carboxylate <=> L-Glutamate. (S)-1-Pyrroline-5-carboxylate + NADP+ + 2 H2O <=> L-Glutamate + NADPH + H+ (R00708, EC 1.2.1.88). Catalysed by 1-pyrroline-5-carboxylate dehydrogenase: ALDH4A1.
Citrate => beta-Citryl-L-glutamate. ATP + Citrate + L-Glutamate <=> ADP + Orthophosphate + beta-Citryl-L-glutamate (R10677, EC 6.3.1.17). Catalysed by beta-citrylglutamate/N-acetylaspartylglutamate synthase: RIMKLB (100346793).
L-Alanine <=> Pyruvate. L-Alanine + 2-Oxoglutarate <=> Pyruvate + L-Glutamate (R00258, EC 2.6.1.2). Catalysed by alanine transaminase: GPT2 (100352457).
L-Alanine => Pyruvate. L-Alanine + Glyoxylate <=> Pyruvate + Glycine (R00369, EC 2.6.1.44). Catalysed by alanine-glyoxylate transaminase / (R)-3-amino-2-methylpropionate-pyruvate transaminase: AGXT2 (100352336); alanine-glyoxylate transaminase / serine-glyoxylate transaminase / serine-pyruvate transaminase: AGXT (100009147).
2-Oxosuccinamate => Oxaloacetate. 2-Oxosuccinamate + H2O <=> Oxaloacetate + Ammonia (R00348, EC 3.5.1.3). Catalysed by omega-amidase: NIT2.
L-Aspartate <=> Oxaloacetate. L-Aspartate + 2-Oxoglutarate <=> Oxaloacetate + L-Glutamate (R00355, EC 2.6.1.1). Catalysed by aspartate aminotransferase, cytoplasmic: GOT1 (100340431), GOT1L1 (100339345); aspartate aminotransferase, mitochondrial: GOT2 (100348732).
L-Aspartate => Oxaloacetate. L-Aspartate + H2O + Oxygen <=> Oxaloacetate + Ammonia + Hydrogen peroxide (R00357, EC 1.4.3.2). Catalysed by L-amino-acid oxidase: 100355677, IL4I1 (103347204), 100353438.
D-Aspartate => Oxaloacetate. D-Aspartate + H2O + Oxygen <=> Oxaloacetate + Ammonia + Hydrogen peroxide (R00359, EC 1.4.3.1). Catalysed by D-aspartate oxidase: DDO (100349410).
L-Asparagine => L-Aspartate. L-Asparagine + H2O <=> L-Aspartate + Ammonia (R00485, EC 3.5.1.1). Catalysed by L-asparaginase / beta-aspartyl-peptidase: ASRGL1 (100340867).
L-Aspartate => N-Acetyl-L-aspartate. Acetyl-CoA + L-Aspartate <=> CoA + N-Acetyl-L-aspartate (R00487, EC 2.3.1.17). Catalysed by aspartate N-acetyltransferase: ASPNAT (108175775).
N-Acetyl-L-aspartate => L-Aspartate. N-Acetyl-L-aspartate + H2O <=> Acetate + L-Aspartate (R00488, EC 3.5.1.15). Catalysed by aspartoacylase: ASPA (100355969).
L-Aspartate <=> L-Asparagine. ATP + L-Aspartate + L-Glutamine + H2O <=> AMP + Diphosphate + L-Asparagine + L-Glutamate (R00578, EC 6.3.5.4). Catalysed by asparagine synthase (glutamine-hydrolysing): ASNS (100350331).
L-Aspartate => N6-(1,2-Dicarboxyethyl)-AMP. GTP + IMP + L-Aspartate <=> GDP + Orthophosphate + N6-(1,2-Dicarboxyethyl)-AMP (R01135, EC 6.3.4.4). Catalysed by adenylosuccinate synthase: ADSS2 (100352188), ADSS1 (100337703).
N6-(1,2-Dicarboxyethyl)-AMP => Fumarate. N6-(1,2-Dicarboxyethyl)-AMP <=> Fumarate + AMP (R01083, EC 4.3.2.2). Catalysed by adenylosuccinate lyase: ADSL (103352472).
L-Aspartate => N-Carbamoyl-L-aspartate. Carbamoyl phosphate + L-Aspartate <=> Orthophosphate + N-Carbamoyl-L-aspartate (R01397, EC 2.1.3.2). Catalysed by carbamoyl-phosphate synthase / aspartate carbamoyltransferase / dihydroorotase: CAD.
L-Aspartate => N-(L-Arginino)succinate. ATP + L-Citrulline + L-Aspartate <=> AMP + Diphosphate + N-(L-Arginino)succinate (R01954, EC 6.3.4.5). Catalysed by argininosuccinate synthase: ASS1 (103346396).
N-(L-Arginino)succinate => Fumarate. N-(L-Arginino)succinate <=> Fumarate + L-Arginine (R01086, EC 4.3.2.1). Catalysed by argininosuccinate lyase: ASL (100347538).
N-Acetyl-L-aspartate => N-Acetylaspartylglutamate. ATP + N-Acetyl-L-aspartate + L-Glutamate <=> ADP + Orthophosphate + N-Acetylaspartylglutamate (R10678, EC 6.3.2.41, 6.3.2.42). Catalysed by beta-citrylglutamate/N-acetylaspartylglutamate synthase: RIMKLB; N-acetylaspartylglutamate/N-acetylaspartylglutamylglutamate synthase: RIMKLA (100356205).
N-Acetylaspartylglutamate => N-Acetyl-L-aspartate. N-Acetylaspartylglutamate + H2O <=> N-Acetyl-L-aspartate + L-Glutamate (R10687, EC 3.4.17.21). Catalysed by glutamate carboxypeptidase II (folate hydrolase 1): FOLH1 (100358060).
N-Acetylaspartylglutamate => N-Acetylaspartylglutamylglutamate. ATP + N-Acetylaspartylglutamate + L-Glutamate <=> ADP + Orthophosphate + N-Acetylaspartylglutamylglutamate (R10693, EC 6.3.2.42). Catalysed by N-acetylaspartylglutamate/N-acetylaspartylglutamylglutamate synthase: RIMKLA.
N-Acetylaspartylglutamylglutamate => N-Acetylaspartylglutamate. N-Acetylaspartylglutamylglutamate + H2O <=> N-Acetylaspartylglutamate + L-Glutamate (R10688, EC 3.4.17.21). Catalysed by glutamate carboxypeptidase II (folate hydrolase 1): FOLH1.

Compounds on the reference map, across all species
Ammonia; Pyruvate; L-Glutamate; 2-Oxoglutarate; Oxaloacetate; L-Alanine; Succinate; L-Aspartate; L-Glutamine; Fumarate; L-Asparagine; Citrate; Carbamoyl phosphate; Succinate semialdehyde; 4-Aminobutanoate; D-Glucosamine 6-phosphate; D-Aspartate; N-Carbamoyl-L-aspartate; 2-Oxoglutaramate; N-Acetyl-L-aspartate; 2-Oxosuccinamate; 5-Phosphoribosylamine; N-(L-Arginino)succinate; N6-(1,2-Dicarboxyethyl)-AMP; (S)-1-Pyrroline-5-carboxylate; N-Acetylaspartylglutamate; beta-Citryl-L-glutamate; N-Acetylaspartylglutamylglutamate

Modules complete in this genome
GABA (gamma-Aminobutyrate) shunt (M00027)

Related pathways
Glycolysis / Gluconeogenesis; Citrate cycle (TCA cycle); Arginine biosynthesis; Purine metabolism; Pyrimidine metabolism; Glycine, serine and threonine metabolism; Arginine and proline metabolism; Histidine metabolism; beta-Alanine metabolism; D-Amino acid metabolism; Glutathione metabolism; Amino sugar and nucleotide sugar metabolism; Pyruvate metabolism; Glyoxylate and dicarboxylate metabolism; Butanoate metabolism; Nicotinate and nicotinamide metabolism; Pantothenate and CoA biosynthesis; Porphyrin metabolism; Nitrogen metabolism

References
Nishizuka Y et al. [Cellular Functions and Metabolic Maps] (In Japanese) Tokyo Kagaku Dojin (1997)
Wu G. Intestinal mucosal amino acid catabolism. J Nutr 128:1249-52 (1998) PMID:9687539
